Transport, Outer Membrane in Bifidobacterium lemurum DSM 28807
Subsystem of EMBL GEMs Bifidobacterium lemurum DSM 28807, a genome-scale metabolic model of Bifidobacterium lemurum DSM 28807. It holds 4 reactions and 1 gene.
The model file names no subsystems; reactions are grouped by the subsystem or pathway that their identifiers have in BiGG, VMH, KEGG or MetaCyc, so a group may be only a fragment of its pathway.

- Fe-enterobactin [extracellular space] + H+ [periplasm] -> H+ [cytosol] + Fe-enterobactin [periplasm]. Fe-enterobactin transport via ton system (extracellular), no gene assigned.
- 4-Hydroxyphenylacetate [extracellular space] <-> 4-Hydroxyphenylacetate [periplasm]. 4-hydroxyphenylacetate transport via diffusion (extracellular to periplasm), encoded by WP_072725834.1.
- H+ [periplasm] + Salmochelin-S4-Fe-III [extracellular space] -> H+ [cytosol] + Salmochelin-S4-Fe-III [periplasm]. Salmochelin S4 Fe III transport via ton system extracellular, no gene assigned.
- Uridine [extracellular space] <-> Uridine [periplasm]. Uridine transport via diffusion (extracellular to periplasm), no gene assigned.